(R,R)-butane-2,3-diol biosynthesis in Ligilactobacillus salivarius UCC118

Class: Polyol metabolism. Proteins placed by automatic annotation (unreviewed entries).

Sub-pathway: (R,R)-butane-2,3-diol from pyruvate
Step 2 of 3: acetolactate decarboxylase (EC 4.1.1.5). Genes: alsD (LSL_0187, Q1WVB5)
  (2S)-2-acetolactate + H(+) = (R)-acetoin + CO2 [RHEA:21580]
